Organism: Triticum aestivum
Source: MapMan bin assignment (PLAZA 5.0)

Component cpTatC (3):
LOC123061168, LOC123069792, LOC123078240

Component Tha4 (3):
TraesCS5A03G0905100 TraesCS5B03G0956000 TraesCS5D03G0867100

Component HCF106 (3):
- LOC123147863 (sec-independent protein translocase protein TATB, chloroplastic)
- LOC123160774 (sec-independent protein translocase protein TATB, chloroplastic)
- LOC123170365 (sec-independent protein translocase protein TATB, chloroplastic)

MapMan bin: Protein translocation > chloroplast > thylakoid membrane Tat translocation system
Identifier: 23.1.6
Parent bin: Protein translocation > chloroplast
Child terms with annotated genes: Protein translocation > chloroplast > thylakoid membrane Tat translocation system > component cpTatC (3); Protein translocation > chloroplast > thylakoid membrane Tat translocation system > component Tha4 (3); Protein translocation > chloroplast > thylakoid membrane Tat translocation system > component HCF106 (3)
